A KEGG organism pathway
Organism: Rosistilla oblonga (Prokaryotes > Bacteria > Planctomycetota > Rosistilla)
Projected from a reference pathway through KEGG orthologs, so not all of it need apply to this organism.

## Reactions
Nitrite => Ammonia. Ammonia + 2 H2O + 6 Ferricytochrome c <=> Nitrite + 6 Ferrocytochrome c + 6 H+ (R05712, EC 1.7.2.2). Catalysed by nitrite reductase (cytochrome c-552): nrfA (CA51_38120); cytochrome c nitrite reductase small subunit: nrfH (CA51_38110).
Ammonia => L-Glutamine. ATP + L-Glutamate + Ammonia <=> ADP + Orthophosphate + L-Glutamine (R00253, EC 6.3.1.2). Catalysed by glutamine synthetase: glnA1 (CA51_32900), glnII (CA51_43740).
L-Glutamate <=> Ammonia. L-Glutamate + NAD+ + H2O <=> 2-Oxoglutarate + Ammonia + NADH + H+ (R00243, EC 1.4.1.3). Catalysed by glutamate dehydrogenase (NAD(P)+): gdhA_2 (CA51_41200).
L-Glutamate <=> Ammonia. L-Glutamate + NADP+ + H2O <=> 2-Oxoglutarate + Ammonia + NADPH + H+ (R00248, EC 1.4.1.13, 1.4.1.3, 1.4.1.4). Catalysed by glutamate dehydrogenase (NAD(P)+): gdhA_2; glutamate dehydrogenase (NADP+): gdhA_1 (CA51_31100); glutamate synthase (NADPH) large chain: gltB_1 (CA51_49600); glutamate synthase (NADPH) small chain: gltB_2 (CA51_49610).
L-Glutamine => L-Glutamate. 2 L-Glutamate + NADP+ <=> L-Glutamine + 2-Oxoglutarate + NADPH + H+ (R00114, EC 1.4.1.13). Catalysed by glutamate synthase (NADPH) large chain: gltB_1; glutamate synthase (NADPH) small chain: gltB_2.
CO2 => HCO3-. HCO3- + H+ <=> CO2 + H2O (R10092, EC 4.2.1.1). Catalysed by carbonic anhydrase: dauA_3 (CA51_16530), mtcA2 (CA51_39590), icfA (CA51_43800).

This pathway is Nitrogen metabolism - Rosistilla oblonga.
KEGG pathway rol00910
Class: Metabolism > Energy metabolism

The biological process of the nitrogen cycle is a complex interplay among different microorganisms catalyzing different reactions, where nitrogen is found in various oxidation states ranging from +5 in nitrate to -3 in ammonia. The core nitrogen cycle involves four reduction pathways and two oxidation pathways. Nitrogen fixation is the process of reducing atmospheric molecular nitrogen to ammonia, a biologically useful reduced form incorporated into amino acids and other vital compounds. The ability of fixing atmospheric nitrogen by the nitrogenase enzyme complex is present in restricted prokaryotes (diazotrophs). The other reduction pathways are assimilatory nitrate reduction and dissimilatory nitrate reduction both for conversion to ammonia, and denitrification. Denitrification is a respiration in which nitrate or nitrite is reduced as a terminal electron acceptor under low oxygen or anoxic conditions, producing gaseous nitrogen compounds (N2, NO and N2O) to the atmosphere. The two oxidation pathways are nitrification and anaerobic ammonium oxidation (anammox). Nitrification is the oxidation of ammonia (NH3) with oxygen into nitrite followed by the oxidation of nitrite into nitrate. The first step is performed by ammonia-oxidizing microorganisms (e.g., Nitrosomonas and Nitrosococcus) and the second step by nitrite-oxidizing microorganisms (e.g., Nitrobacter). Anammox is a biochemical process of oxidizing ammonium (NH4+) into dinitrogen gas (N2) using nitrite as an electron acceptor. It occurs in the anammoxosome, a membrane bound compartment inside the cytoplasm, of anammox bacteria (e.g., Planctomycetes).
